D-alanine biosynthesis in Roseburia porci

Class: Amino-acid biosynthesis. Proteins placed by automatic annotation (unreviewed entries).

Sub-pathway: D-alanine from L-alanine
Step 1 of 1: alanine racemase (EC 5.1.1.1). Genes: alr (FYJ75_02975, A0A6L5YQM4)
  L-alanine = D-alanine [RHEA:20249]
